Organism: Canis lupus familiaris

Ligands in cell-cell communication lists:
CD47: listed by ConnectomeDB2025; inferred from the human pair; PMID 10572074
SFTPD: listed by ConnectomeDB2025; inferred from the human pair; PMID 14531999, 22511785

Receptor: SIRPA